Pyridoxal 5'-phosphate salvage in Solimonas aquatica

Class: Cofactor metabolism. Proteins placed by automatic annotation (unreviewed entries).

Sub-pathway: pyridoxal 5'-phosphate from pyridoxine 5'-phosphate
Step 1 of 1: pyridoxal 5'-phosphate synthase (EC 1.4.3.5). Genes: pdxH (SAMN04488038_11470, A0A1H9KXD7)
  pyridoxine 5'-phosphate + O2 = pyridoxal 5'-phosphate + H2O2 [RHEA:15149]
  pyridoxamine 5'-phosphate + O2 + H2O = pyridoxal 5'-phosphate + H2O2 + NH4(+) [RHEA:15817]
